beta-Lactam resistance - Minisyncoccus archaeiphilus
KEGG pathway marw01501
Organism: Minisyncoccus archaeiphilus (Prokaryotes > Bacteria > Bacteria incertae sedis > Minisyncoccus)
The steps and any description are KEGG's general ones. This genome's genes are matched to them by orthology.
Only part of this genome's gene assignments is listed here.
Class: Human Diseases > Drug resistance: antimicrobial

[Interactions and regulation (reference wiring, genes placed by orthology)]
- beta-Lactam antibiotics inhibits mrdA, MNSC_04360 [ftsI] and MNSC_11220 [acrB].

[Genes]
- nagZ (MNSC_06160): beta-N-acetylhexosaminidase [K01207; EC 3.2.1.52]
- MNSC_11000: beta-N-acetylhexosaminidase [K01207; EC 3.2.1.52]
- MNSC_04360: cell division protein FtsI (penicillin-binding protein 3) [K03587; EC 3.4.16.4]
- mrdA (MNSC_07420): penicillin-binding protein 2 [K05515; EC 3.4.16.4]
- MNSC_11220: multidrug efflux pump [K18138]
